Propanoyl-CoA degradation in Candidatus Accumulibacter aalborgensis

Class: Metabolic intermediate metabolism. Proteins placed by automatic annotation (unreviewed entries).

Sub-pathway: succinyl-CoA from propanoyl-CoA
Step 1 of 3: propionyl-CoA carboxylase (EC 6.4.1.3). Genes: Pcca (ACCAA_400043, A0A1A8XPW1)
  propanoyl-CoA + hydrogencarbonate + ATP = (S)-methylmalonyl-CoA + ADP + phosphate + H(+) [RHEA:23720]
